Organism: Brachypodium distachyon
Source: MapMan bin assignment (PLAZA 5.0)

Biosynthesis (33):
LOC100824060, LOC100824260, LOC100825423, LOC100827153, LOC100828169, LOC100830089, LOC100830399, LOC100831545, LOC100831615, LOC100832428, LOC100833936, LOC100834615, LOC100835571, LOC100835653, LOC100836086, LOC100837177, LOC100839476, LOC100840450, LOC100840877, LOC100840880, LOC100841465, LOC100841498, LOC100842064, LOC100842146, LOC100842863,
LOC100843066, LOC100843114, LOC100844228, LOC100844505, LOC100844966, LOC100845100, LOC100846502, LOC100846892

Modification and degradation (18):
LOC100836452, Bradi1g03940, LOC100840217, LOC100826187, LOC100825910, LOC104582485, LOC100837935, LOC100842729, LOC100827470, LOC100831608, LOC100829332, LOC100824528, LOC100830147, Bradi1g03972, LOC100822478, LOC100838848, LOC100825801, LOC100841920

MapMan bin: Cell wall organisation > hemicellulose > xylan
Identifier: 21.2.2
Parent bin: Cell wall organisation > hemicellulose
Child terms with annotated genes: Cell wall organisation > hemicellulose > xylan > biosynthesis (33); Cell wall organisation > hemicellulose > xylan > modification and degradation (18)
